A KEGG organism pathway
Organism: Chitinophaga filiformis (Prokaryotes > Bacteria > Bacteroidota > Chitinophaga)
Projected from a reference pathway through KEGG orthologs, so not all of it need apply to this organism.

[Reaction sequence 1 (genes listed for only part of it)]
1. GTP => Formamidopyrimidine nucleoside triphosphate. GTP + H2O <=> Formamidopyrimidine nucleoside triphosphate (R00428, EC 3.5.4.16). Catalysed by GTP cyclohydrolase IA: folE (MYF79_30490).
2. Formamidopyrimidine nucleoside triphosphate => 2,5-Diaminopyrimidine nucleoside triphosphate. Formamidopyrimidine nucleoside triphosphate + H2O <=> 2,5-Diaminopyrimidine nucleoside triphosphate + Formate (R05046, EC 3.5.4.16). Catalysed by GTP cyclohydrolase IA: folE.
3. 2,5-Diaminopyrimidine nucleoside triphosphate <=> 2,5-Diamino-6-(5'-triphosphoryl-3',4'-trihydroxy-2'-oxopentyl)-amino-4-oxopyrimidine (R05048, EC 3.5.4.16). Catalysed by GTP cyclohydrolase IA: folE.
4. 2,5-Diamino-6-(5'-triphosphoryl-3',4'-trihydroxy-2'-oxopentyl)-amino-4-oxopyrimidine => 7,8-Dihydroneopterin 3'-triphosphate. 7,8-Dihydroneopterin 3'-triphosphate + H2O <=> 2,5-Diamino-6-(5'-triphosphoryl-3',4'-trihydroxy-2'-oxopentyl)-amino-4-oxopyrimidine (R04639, EC 3.5.4.16). Catalysed by GTP cyclohydrolase IA: folE.
5. 7,8-Dihydroneopterin 3'-triphosphate => Dihydroneopterin phosphate. Reaction R04638. No gene is listed for this step.
6. Dihydroneopterin phosphate => 7,8-Dihydroneopterin. Reaction R04621. No gene is listed for this step.
- Alternative to steps 5-6: 7,8-Dihydroneopterin 3'-triphosphate => 7,8-Dihydroneopterin. 7,8-Dihydroneopterin 3'-triphosphate + 3 H2O <=> 7,8-Dihydroneopterin + 3 Orthophosphate (R04620, EC 3.1.3.1). Catalysed by alkaline phosphatase: MYF79_00030.
7. 7,8-Dihydroneopterin => 6-(Hydroxymethyl)-7,8-dihydropterin. 7,8-Dihydroneopterin <=> Glycolaldehyde + 6-(Hydroxymethyl)-7,8-dihydropterin (R03504, EC 4.1.2.25). Catalysed by 7,8-dihydroneopterin aldolase/epimerase/oxygenase: MYF79_27000.
8. 6-(Hydroxymethyl)-7,8-dihydropterin => 6-Hydroxymethyl-7,8-dihydropterin diphosphate. ATP + 6-(Hydroxymethyl)-7,8-dihydropterin <=> AMP + 6-Hydroxymethyl-7,8-dihydropterin diphosphate (R03503, EC 2.7.6.3). Catalysed by 2-amino-4-hydroxy-6-hydroxymethyldihydropteridine diphosphokinase: folK (MYF79_25260).
9. From the product of step 7: 6-(Hydroxymethyl)-7,8-dihydropterin => Dihydropteroate. 6-(Hydroxymethyl)-7,8-dihydropterin + 4-Aminobenzoate <=> Dihydropteroate + H2O (R03066, EC 2.5.1.15). Catalysed by dihydropteroate synthase: folP (MYF79_22690).
10. From the product of step 8: 6-Hydroxymethyl-7,8-dihydropterin diphosphate => Dihydropteroate. 6-Hydroxymethyl-7,8-dihydropterin diphosphate + 4-Aminobenzoate <=> Diphosphate + Dihydropteroate (R03067, EC 2.5.1.15). Catalysed by dihydropteroate synthase: folP.
11. Dihydropteroate => Dihydrofolate. ATP + Dihydropteroate + L-Glutamate <=> ADP + Orthophosphate + Dihydrofolate (R02237, EC 6.3.2.12, 6.3.2.17). Catalysed by dihydrofolate synthase / folylpolyglutamate synthase: MYF79_22380.
12. Dihydrofolate <=> Tetrahydrofolate. Tetrahydrofolate + NAD+ <=> Dihydrofolate + NADH + H+ (R00936, EC 1.5.1.3). Catalysed by dihydrofolate reductase: MYF79_14225, MYF79_11175. Alternatively: Tetrahydrofolate + NADP+ <=> Dihydrofolate + NADPH + H+ (R00939, EC 1.5.1.3). Catalysed by dihydrofolate reductase: MYF79_14225, MYF79_11175.

[Reaction sequence 2 (genes listed for only part of it)]
1. GTP => Formamidopyrimidine nucleoside triphosphate. Reaction R00428 (folE), as in step 1 of reaction sequence 1.
2. Formamidopyrimidine nucleoside triphosphate => 2,5-Diaminopyrimidine nucleoside triphosphate. Reaction R05046 (folE), as in step 2 of reaction sequence 1.
3. 2,5-Diaminopyrimidine nucleoside triphosphate => 2,5-Diamino-6-(5'-triphosphoryl-3',4'-trihydroxy-2'-oxopentyl)-amino-4-oxopyrimidine. Reaction R05048 (folE), as in step 3 of reaction sequence 1.
4. 2,5-Diamino-6-(5'-triphosphoryl-3',4'-trihydroxy-2'-oxopentyl)-amino-4-oxopyrimidine => 7,8-Dihydroneopterin 3'-triphosphate. Reaction R04639 (folE), as in step 4 of reaction sequence 1.
5. 7,8-Dihydroneopterin 3'-triphosphate => 6-Carboxy-5,6,7,8-tetrahydropterin. 7,8-Dihydroneopterin 3'-triphosphate + H2O <=> 6-Carboxy-5,6,7,8-tetrahydropterin + Acetaldehyde + Triphosphate (R09959, EC 4.1.2.50). Catalysed by 6-pyruvoyltetrahydropterin/6-carboxytetrahydropterin synthase: MYF79_30495, MYF79_12445.
6. 6-Carboxy-5,6,7,8-tetrahydropterin => 7-Carboxy-7-carbaguanine. 6-Carboxy-5,6,7,8-tetrahydropterin <=> 7-Carboxy-7-carbaguanine + Ammonia (R10002, EC 4.3.99.3). Catalysed by 7-carboxy-7-deazaguanine synthase: MYF79_30355.
7. 7-Carboxy-7-carbaguanine => 7-Cyano-7-carbaguanine. Reaction R09978. No gene is listed for this step.
8. 7-Cyano-7-carbaguanine => 7-Aminomethyl-7-carbaguanine. Reaction R07605. No gene is listed for this step.

[Reaction sequence 3 (genes listed for only part of it)]
1. GTP => (8S)-3',8-Cyclo-7,8-dihydroguanosine 5'-triphosphate. GTP + S-Adenosyl-L-methionine + Reduced acceptor <=> (8S)-3',8-Cyclo-7,8-dihydroguanosine 5'-triphosphate + 5'-Deoxyadenosine + L-Methionine + Acceptor (R09394, EC 4.1.99.22). Catalysed by GTP 3',8-cyclase: moaA (MYF79_17805).
2. (8S)-3',8-Cyclo-7,8-dihydroguanosine 5'-triphosphate => Precursor Z. (8S)-3',8-Cyclo-7,8-dihydroguanosine 5'-triphosphate + H2O <=> Precursor Z + Diphosphate (R11372, EC 4.6.1.17). Catalysed by cyclic pyranopterin monophosphate synthase: moaC (MYF79_01095), MYF79_01100.
3. Precursor Z => Molybdopterin. Precursor Z + 2 Thiocarboxy-[sulfur-carrier protein] <=> Molybdopterin + 2 Sulfur-carrier protein (R09395, EC 2.8.1.12). Catalysed by molybdopterin synthase catalytic subunit: MYF79_01105.
4. Molybdopterin => Adenylated molybdopterin. Reaction R09726. No gene is listed for this step.
5. Adenylated molybdopterin => Molybdoenzyme molybdenum cofactor. Adenylated molybdopterin + Molybdate <=> Molybdoenzyme molybdenum cofactor + AMP + H2O (R09735, EC 2.10.1.1). Catalysed by molybdopterin molybdotransferase: MYF79_01090.

[Further reactions]
- GTP => 2,5-Diamino-6-(5-phospho-D-ribosylamino)pyrimidin-4(3H)-one. GTP + 4 H2O <=> Formate + 2,5-Diamino-6-(5-phospho-D-ribosylamino)pyrimidin-4(3H)-one + 2 Orthophosphate (R00425, EC 3.5.4.25). Catalysed by 3,4-dihydroxy 2-butanone 4-phosphate synthase / GTP cyclohydrolase II: MYF79_13875.
- 7,8-Dihydroneopterin 3'-triphosphate => 6-Pyruvoyltetrahydropterin. 7,8-Dihydroneopterin 3'-triphosphate <=> 6-Pyruvoyltetrahydropterin + Triphosphate (R04286, EC 4.2.3.12). Catalysed by 6-pyruvoyltetrahydropterin/6-carboxytetrahydropterin synthase: MYF79_30495, MYF79_12445.
- 7,8-Dihydroneopterin => 7,8-Dihydroxanthopterin. 7,8-Dihydroneopterin + Oxygen <=> 7,8-Dihydroxanthopterin + Formate + Glycolaldehyde (R11037, EC 1.13.11.81). Catalysed by 7,8-dihydroneopterin aldolase/epimerase/oxygenase: MYF79_27000.
- 7,8-Dihydroneopterin <=> 7,8-Dihydromonapterin (R11073, EC 5.1.99.8). Catalysed by 7,8-dihydroneopterin aldolase/epimerase/oxygenase: MYF79_27000.
- Dihydrofolate <=> Folate. Dihydrofolate + NAD+ <=> Folate + NADH + H+ (R02235, EC 1.5.1.3). Catalysed by dihydrofolate reductase: MYF79_14225, MYF79_11175.
- Folate => Tetrahydrofolate. Tetrahydrofolate + 2 NAD+ <=> Folate + 2 NADH + 2 H+ (R00937, EC 1.5.1.3). Catalysed by dihydrofolate reductase: MYF79_14225, MYF79_11175.
- Tetrahydrofolate <=> THF-L-glutamate. ATP + Tetrahydrofolate + L-Glutamate <=> ADP + Orthophosphate + THF-L-glutamate (R00942, EC 6.3.2.17). Catalysed by dihydrofolate synthase / folylpolyglutamate synthase: MYF79_22380.
- Folate => Tetrahydrofolate. Tetrahydrofolate + 2 NADP+ <=> Folate + 2 NADPH + 2 H+ (R00940, EC 1.5.1.3). Catalysed by dihydrofolate reductase: MYF79_14225, MYF79_11175.
- Dihydrofolate <=> Folate. Dihydrofolate + NADP+ <=> Folate + NADPH + H+ (R02236, EC 1.5.1.3). Catalysed by dihydrofolate reductase: MYF79_14225, MYF79_11175.
- 4a-Hydroxytetrahydrobiopterin => Dihydrobiopterin. 4a-Hydroxytetrahydrobiopterin <=> Dihydrobiopterin + H2O (R04734, EC 4.2.1.96). Catalysed by 4a-hydroxytetrahydrobiopterin dehydratase: MYF79_05010.
- 7,8-Dihydrobiopterin => Tetrahydrobiopterin. Tetrahydrobiopterin + NADP+ <=> 7,8-Dihydrobiopterin + NADPH + H+ (R11765, EC 1.5.1.3). Catalysed by dihydrofolate reductase: MYF79_14225, MYF79_11175.
- Molybdoenzyme molybdenum cofactor => Cytidylyl molybdenum cofactor. Molybdoenzyme molybdenum cofactor + CTP <=> Cytidylyl molybdenum cofactor + Diphosphate (R11582, EC 2.7.7.76). Catalysed by molybdenum cofactor cytidylyltransferase: MYF79_17800.
- Chorismate => 4-Amino-4-deoxychorismate. Chorismate + L-Glutamine <=> 4-Amino-4-deoxychorismate + L-Glutamate (R01716, EC 2.6.1.85). Catalysed by para-aminobenzoate synthetase component I: MYF79_30915.
- THF-polyglutamate <=> THF-polyglutamate. ATP + THF-polyglutamate(n) + L-Glutamate <=> ADP + Orthophosphate + THF-polyglutamate(n+1) (R04241, EC 6.3.2.17). Catalysed by dihydrofolate synthase / folylpolyglutamate synthase: MYF79_22380.

The pathway described above: Folate biosynthesis - Chitinophaga filiformis
KEGG pathway cfil00790
Class: Metabolism > Metabolism of cofactors and vitamins

[Modules complete in this genome]
- Tetrahydrofolate biosynthesis, GTP => THF (M00126)
